Organism: Corticimicrobacter populi. Proteins placed by automatic annotation (unreviewed entries).

Sub-pathway: pyridoxine 5'-phosphate from D-erythrose 4-phosphate
Step 3 of 5: phosphoserine transaminase (EC 2.6.1.52). Genes: serC (DD235_08490, A0A2V1JX30)
  4-(phosphooxy)-L-threonine + 2-oxoglutarate = (R)-3-hydroxy-2-oxo-4-phosphooxybutanoate + L-glutamate [RHEA:16573]
  O-phospho-L-serine + 2-oxoglutarate = 3-phosphooxypyruvate + L-glutamate [RHEA:14329]

Pathway: pyridoxine 5'-phosphate biosynthesis (cofactor biosynthesis) in Corticimicrobacter populi.
